# Cellular respiration > oxidative phosphorylation > ATP synthase complex > membrane MF0 subcomplex > subunit b

Organism: Triticum dicoccoides
Source: MapMan bin assignment (PLAZA 5.0)

Genes assigned to this bin (16):
- LOC119321307 (ATP synthase protein MI25-like)
- LOC119336354 (ATP synthase protein MI25-like)
- TRIDC2BG051030
- TRIDC2BG080590
- TRIDC2BG089220
- TRIDC3AG070390
- TRIDC4AG020930
- TRIDC4BG024000
- TRIDC4BG046940
- TRIDC5AG062120
- TRIDC5AG071650
- TRIDC6AG029100
- TRIDC6AG041740
- TRIDC6BG036020
- TRIDC7AG059840
- TRIDC7BG047420

Identifier: 2.4.6.1.2
Parent bin: Cellular respiration > oxidative phosphorylation > ATP synthase complex > membrane MF0 subcomplex
